Organism: Phyllostachys edulis
Source: MapMan bin assignment (PLAZA 5.0)

Genes assigned to this bin (1):
- PH02Gene37223

MapMan bin: Coenzyme metabolism > FMN/FAD biosynthesis > FMN hydrolase
Identifier: 7.10.10
Parent bin: Coenzyme metabolism > FMN/FAD biosynthesis
